Vancomycin biosynthesis in Saccharopolyspora hirsuta

Class: Antibiotic biosynthesis. Proteins placed by automatic annotation (unreviewed entries).

Other members. Genes: F1721_22360 (A0A5M7BLF1)
